# Sulfur Metabolism (PW122451)

Organism: Danio rerio
Category: Metabolic

## Proteins
Inositol monophosphatase 3 (impad1, Q2YDR3); 3'-phosphoadenosine 5'-phosphosulfate synthase 1; 3'-phosphoadenosine 5'-phosphosulfate synthase 2; Sulfite oxidase; Sulfurtransferase; Sulfide quinone reductase-like (Yeast)

## Genes in the diagram
papss1, papss2b, suox, ethe1, sqor

## Compounds and other labels in the diagram
Adenosine diphosphate; Adenosine phosphosulfate; Adenosine triphosphate; Cyanide; Glutathione; Hydrogen peroxide; Hydrogen sulfide; Hydroquinone; Oxygen; Phosphate; Phosphoadenosine phosphosulfate; Pyrophosphate; quinol; Quinone; S-Sulfanylglutathione; Sulfate; Sulfite; Thiocyanate; Thiosulfate; Water

## Reactions among these elements
1. Phosphoadenosine phosphosulfate + Water => Adenosine phosphosulfate + Phosphate; catalysed by Phosphoadenylate 3'-nucleotidase (bpnt1, impad1)
2. S-Sulfanylglutathione + Oxygen + Water => Glutathione + Sulfite; catalysed by Persulfide dioxygenase

## References
PMID 22982583, PMID 22633058, PMID 20143161, PMID 22092713, PMID 21833341, PMID 16452431, PMID 9695921, PMID 18929068